A KEGG organism pathway
Organism: Nocardioides mesophilus (Prokaryotes > Bacteria > Actinomycetota > Nocardioides)
Projected from a reference pathway through KEGG orthologs, so not all of it need apply to this organism.

Reaction sequence 1 (genes listed for only part of it)
1. Phenylacetic acid => Phenylacetyl-CoA. ATP + Phenylacetic acid + CoA <=> AMP + Diphosphate + Phenylacetyl-CoA (R02539, EC 6.2.1.30). Catalysed by phenylacetate-CoA ligase: paaF (H9L09_04545).
2. Phenylacetyl-CoA => 2-(1,2-Epoxy-1,2-dihydrophenyl)acetyl-CoA. Phenylacetyl-CoA + Oxygen + NADPH + H+ <=> 2-(1,2-Epoxy-1,2-dihydrophenyl)acetyl-CoA + H2O + NADP+ (R09838, EC 1.14.13.149). Catalysed by ring-1,2-phenylacetyl-CoA epoxidase subunit PaaA: paaA (H9L09_17300); ring-1,2-phenylacetyl-CoA epoxidase subunit PaaB: paaB (H9L09_17305); ring-1,2-phenylacetyl-CoA epoxidase subunit PaaC: paaC (H9L09_17310); ring-1,2-phenylacetyl-CoA epoxidase subunit PaaD: paaJ (H9L09_17315); ring-1,2-phenylacetyl-CoA epoxidase subunit PaaE: paaK (H9L09_17320).
3. 2-(1,2-Epoxy-1,2-dihydrophenyl)acetyl-CoA <=> 2-Oxepin-2(3H)-ylideneacetyl-CoA (R09837, EC 5.3.3.18). Catalysed by 2-(1,2-epoxy-1,2-dihydrophenyl)acetyl-CoA isomerase: H9L09_14305.
4. 2-Oxepin-2(3H)-ylideneacetyl-CoA => 3-Oxo-5,6-dehydrosuberyl-CoA semialdehyde. Reaction R09836. No gene is listed for this step.
5. 3-Oxo-5,6-dehydrosuberyl-CoA semialdehyde => 3-Oxo-5,6-dehydrosuberyl-CoA. Reaction R09820. No gene is listed for this step.
6. 3-Oxo-5,6-dehydrosuberyl-CoA => 5-Carboxy-2-pentenoyl-CoA. 3-Oxo-5,6-dehydrosuberyl-CoA + CoA <=> 5-Carboxy-2-pentenoyl-CoA + Acetyl-CoA (R09839, EC 2.3.1.223). Catalysed by 2-(1,2-epoxy-1,2-dihydrophenyl)acetyl-CoA isomerase: H9L09_14305.
7. 5-Carboxy-2-pentenoyl-CoA => (3S)-3-Hydroxyadipyl-CoA. 5-Carboxy-2-pentenoyl-CoA + H2O <=> (3S)-3-Hydroxyadipyl-CoA (R06942, EC 4.2.1.17). Catalysed by enoyl-CoA hydratase: H9L09_16070, H9L09_14660.
8. (3S)-3-Hydroxyadipyl-CoA => 3-Oxoadipyl-CoA. (3S)-3-Hydroxyadipyl-CoA + NAD+ <=> 3-Oxoadipyl-CoA + NADH + H+ (R06941, EC 1.1.1.157). Catalysed by 3-hydroxybutyryl-CoA dehydrogenase: H9L09_15880.
9. 3-Oxoadipyl-CoA => Succinyl-CoA. Reaction R00829. No gene is listed for this step.

Further reactions
trans-Cinnamate => cis-3-(3-Carboxyethenyl)-3,5-cyclohexadiene-1,2-diol. trans-Cinnamate + Oxygen + NADH + H+ <=> cis-3-(3-Carboxyethenyl)-3,5-cyclohexadiene-1,2-diol + NAD+ (R06783, EC 1.14.12.19). Catalysed by 3-phenylpropionate/trans-cinnamate dioxygenase ferredoxin reductase component: H9L09_10120; 3-phenylpropionate/trans-cinnamate dioxygenase ferredoxin component: H9L09_06825, H9L09_21120.
Phenylpropanoate => cis-3-(Carboxy-ethyl)-3,5-cyclo-hexadiene-1,2-diol. Phenylpropanoate + Oxygen + NADH + H+ <=> cis-3-(Carboxy-ethyl)-3,5-cyclo-hexadiene-1,2-diol + NAD+ (R06782, EC 1.14.12.19). Catalysed by 3-phenylpropionate/trans-cinnamate dioxygenase ferredoxin reductase component: H9L09_10120; 3-phenylpropionate/trans-cinnamate dioxygenase ferredoxin component: H9L09_06825, H9L09_21120.
Phenylacetyl-CoA => Phenylacetic acid. Phenylacetyl-CoA + H2O <=> Phenylacetic acid + CoA (R09840, EC 3.1.2.-). Catalysed by acyl-CoA thioesterase: paaI (H9L09_08025).
Phenylpyruvate <=> L-Phenylalanine. L-Phenylalanine + 2-Oxoglutarate <=> Phenylpyruvate + L-Glutamate (R00694, EC 2.6.1.1, 2.6.1.9). Catalysed by aspartate aminotransferase: H9L09_12070; histidinol-phosphate aminotransferase: H9L09_00780, hisC (H9L09_08095).
Phenylpyruvate => 2-Hydroxyphenylacetate. Phenylpyruvate + Oxygen <=> 2-Hydroxyphenylacetate + CO2 (R01372, EC 1.13.11.27). Catalysed by 4-hydroxyphenylpyruvate dioxygenase: hppD (H9L09_03510).
2-Phenylacetamide => Phenylacetic acid. 2-Phenylacetamide + H2O <=> Phenylacetic acid + Ammonia (R02540, EC 3.5.1.4). Catalysed by amidase: H9L09_03975, H9L09_04660, H9L09_19345.

This pathway is Phenylalanine metabolism - Nocardioides mesophilus.
KEGG pathway nmes00360
Class: Metabolism > Amino acid metabolism
